Organism: Barnesiella intestinihominis YIT 11860
Category: Metabolite Pathway / Metabolic
Propagated by homology from SMP0002073

Summary
The pathway begins with the introduction of deoxycytidine into the cytosol, either through a nupG symporter or a nupC symporter. Once inside it is deaminated when reacting with a water molecule, a hydrogen ion and a deoxycytidine deaminase resulting in the release of an ammonium and a deoxyuridine. Deoxyuridine can also be imported through a nupG symporter or a nupC symporter. Deoxyuridine can react with an ATP through a deoxyuridine kinase resulting in the release of a ADP , a hydrogen ion and a dUMP. Deoxyuridine can also react with a phosphate through a uracil phosphorylase resulting in the release of a uracil and a deoxy-alpha-D-ribose 1-phosphate. This compound in turn reacts with a thymine through a thymidine phosphorylase resulting in the release of a phosphate and a thymidine. Thymidine in turn reacts with an ATP through a thymidine kinase resulting in a release of an ADP, a hydrogen ion and a dTMP

Reactions among these elements
1. Thymidine + Adenosine triphosphate => 5-Thymidylic acid + Adenosine diphosphate + Hydrogen Ion; catalyst: thymidine kinase
2. Deoxycytidine + Water + Hydrogen Ion => Ammonium + Deoxyuridine; catalyst: cytidine deaminase
3. Deoxyuridine + Adenosine triphosphate => dUMP + Adenosine diphosphate; catalyst: thymidine kinase

Proteins
Transporter; Thymidine kinase; Cytidine deaminase

Genes in the diagram
HMPREF9448_02647, HMPREF9448_02200, tdk, HMPREF9448_01473, HMPREF9448_00811

Compounds and other labels in the diagram
5-Thymidylic acid; Adenosine diphosphate; Adenosine triphosphate; Ammonium; Deoxycytidine; Deoxyribose 1-phosphate; Deoxyuridine; Hydrogen Ion; Magnesium; Phosphate; Protein; Thymidine; Thymine; Uracil; Water

Pathway: Salvage Pathways of Pyrimidine Deoxyribonucleotides (SMP0477889)